Photosynthesis > photophosphorylation > photosystem II > assembly > thylakoid biogenesis factor (CPSFL1)
Chara braunii, MapMan bin assignment (PLAZA 5.0)

Identifier: 1.1.1.3.25
Parent bin: Photosynthesis > photophosphorylation > photosystem II > assembly

Genes assigned to this bin (1):
- CBR_g39624
